Thiamine metabolism - Salinicoccus bachuensis
KEGG pathway sbah00730
Organism: Salinicoccus bachuensis (Prokaryotes > Bacteria > Bacilli > Salinicoccus)
Projected from a reference pathway through KEGG orthologs, so not all of it need apply to this organism.
Only part of this genome's gene assignments is listed here.
Class: Metabolism > Metabolism of cofactors and vitamins

Thiamine salvage pathway, HMP/HET => TMP (module M00899, complete in this genome)
1. 5-(2-Hydroxyethyl)-4-methylthiazole => 4-Methyl-5-(2-phosphooxyethyl)thiazole. ATP + 5-(2-Hydroxyethyl)-4-methylthiazole <=> ADP + 4-Methyl-5-(2-phosphooxyethyl)thiazole (R04448, EC 2.7.1.50). Catalysed by hydroxyethylthiazole kinase: thiM (RQP18_06155).
2. New starting compound: 4-Amino-5-hydroxymethyl-2-methylpyrimidine => 4-Amino-2-methyl-5-(phosphooxymethyl)pyrimidine. ATP + 4-Amino-5-hydroxymethyl-2-methylpyrimidine <=> ADP + 4-Amino-2-methyl-5-(phosphooxymethyl)pyrimidine (R03471, EC 2.7.1.49). Catalysed by hydroxymethylpyrimidine/phosphomethylpyrimidine kinase: thiD (RQP18_06150).
3. 4-Amino-2-methyl-5-(phosphooxymethyl)pyrimidine => 4-Amino-5-hydroxymethyl-2-methylpyrimidine diphosphate. ATP + 4-Amino-2-methyl-5-(phosphooxymethyl)pyrimidine <=> ADP + 4-Amino-5-hydroxymethyl-2-methylpyrimidine diphosphate (R04509, EC 2.7.4.7). Catalysed by hydroxymethylpyrimidine/phosphomethylpyrimidine kinase: thiD.
4. 4-Amino-5-hydroxymethyl-2-methylpyrimidine diphosphate + 4-Methyl-5-(2-phosphooxyethyl)thiazole => Thiamin monophosphate. 4-Amino-5-hydroxymethyl-2-methylpyrimidine diphosphate + 4-Methyl-5-(2-phosphooxyethyl)thiazole <=> Diphosphate + Thiamin monophosphate (R03223, EC 2.5.1.3). Catalysed by thiamine-phosphate pyrophosphorylase: thiE (RQP18_06160).

Further reactions
  Adenylyl-[sulfur-carrier protein] => Thiocarboxy-[sulfur-carrier protein]. [Enzyme]-S-sulfanylcysteine + Adenylyl-[sulfur-carrier protein] + Reduced acceptor <=> AMP + Thiocarboxy-[sulfur-carrier protein] + [Enzyme]-cysteine + Acceptor (R07461, EC 2.8.1.4). Catalysed by tRNA uracil 4-sulfurtransferase: thiI (RQP18_07855).
  4-Amino-5-hydroxymethyl-2-methylpyrimidine diphosphate + 2-(2-Carboxy-4-methylthiazol-5-yl)ethyl phosphate => Thiamin monophosphate. 4-Amino-5-hydroxymethyl-2-methylpyrimidine diphosphate + 2-(2-Carboxy-4-methylthiazol-5-yl)ethyl phosphate <=> Thiamin monophosphate + Diphosphate + CO2 (R10712, EC 2.5.1.3). Catalysed by thiamine-phosphate pyrophosphorylase: thiE.
  Thiamin monophosphate => Thiamine. Thiamin monophosphate + H2O <=> Thiamine + Orthophosphate (R02135, EC 3.1.3.100). Catalysed by ribosome biogenesis GTPase / thiamine phosphate phosphatase: rsgA (RQP18_04940).
  Thiamin diphosphate => Thiamin monophosphate. Thiamin diphosphate + H2O <=> Thiamin monophosphate + Orthophosphate (R00615, EC 3.6.1.-). Catalysed by ribosome biogenesis GTPase / thiamine phosphate phosphatase: rsgA.
  Thiamine => 4-Amino-5-hydroxymethyl-2-methylpyrimidine + 5-(2-Hydroxyethyl)-4-methylthiazole. Thiamine + H2O <=> 4-Amino-5-hydroxymethyl-2-methylpyrimidine + 5-(2-Hydroxyethyl)-4-methylthiazole + H+ (R02133, EC 3.5.99.2). Catalysed by thiaminase (transcriptional activator TenA): tenA (RQP18_06145).
  4-Amino-5-aminomethyl-2-methylpyrimidine => 4-Amino-5-hydroxymethyl-2-methylpyrimidine. 4-Amino-5-aminomethyl-2-methylpyrimidine + H2O <=> 4-Amino-5-hydroxymethyl-2-methylpyrimidine + Ammonia (R09993, EC 3.5.99.2). Catalysed by thiaminase (transcriptional activator TenA): tenA.
  D-Glyceraldehyde 3-phosphate + Pyruvate => 1-Deoxy-D-xylulose 5-phosphate. Pyruvate + D-Glyceraldehyde 3-phosphate <=> 1-Deoxy-D-xylulose 5-phosphate + CO2 (R05636, EC 2.2.1.7). Catalysed by 1-deoxy-D-xylulose-5-phosphate synthase: dxs (RQP18_06720).
  [Enzyme]-cysteine + L-Cysteine => [Enzyme]-S-sulfanylcysteine. [Enzyme]-cysteine + L-Cysteine <=> [Enzyme]-S-sulfanylcysteine + L-Alanine (R07460, EC 2.8.1.7). Catalysed by cysteine desulfurase: RQP18_05880.

Modules complete in this genome
  Thiamine salvage pathway, HMP/HET => TMP (M00899)
